panAsp_v1 (panAsp-GEM): Uptake reactions (Other)
Organism: Aspergillus oryzae
6 reactions.

Boundary reactions, extracellular, enters the system: CO2; NH3; oxygen; phosphate; sulfite.
Boundary reactions, extracellular, closed by default: nitrate.